Organism: Pseudazoarcus pumilus SY39, genome GCF_002872475.1 (Betaproteobacteria); 4 of 10 orthologous groups of one pathway present.

- AcoB, Pyruvate/2-oxoglutarate/acetoin dehydrogenase complex, dehydrogenase (E1) component, beta subunit (COG0022; EC 1.2.4.1): C0099_RS00080 (WP_102245544.1, 322 aa)
  N(6)-[(R)-lipoyl]-L-lysyl-[protein] + pyruvate + H(+) = N(6)-[(R)-S(8)-acetyldihydrolipoyl]-L-lysyl-[protein] + CO2
- AceF, Pyruvate/2-oxoglutarate dehydrogenase complex, dihydrolipoamide acyltransferase (E2) component (COG0508; EC 2.3.1.12): C0099_RS06540 (WP_102246694.1, 595 aa), C0099_RS06545 (WP_102246695.1, 569 aa), C0099_RS09370 (WP_102247193.1, 412 aa)
  N(6)-[(R)-dihydrolipoyl]-L-lysyl-[protein] + acetyl-CoA = N(6)-[(R)-S(8)-acetyldihydrolipoyl]-L-lysyl-[protein] + CoA
- AcoA, TPP-dependent pyruvate or acetoin dehydrogenase subunit alpha (COG1071; EC 1.2.4.1): C0099_RS00075 (WP_102245543.1, 322 aa)
  N(6)-[(R)-lipoyl]-L-lysyl-[protein] + pyruvate + H(+) = N(6)-[(R)-S(8)-acetyldihydrolipoyl]-L-lysyl-[protein] + CO2
- AceE, Pyruvate dehydrogenase complex, dehydrogenase (E1) component (COG2609; EC 1.2.4.1): C0099_RS06550 (WP_102246696.1, 894 aa), C0099_RS08465 (WP_102247031.1, 894 aa)
  N(6)-[(R)-lipoyl]-L-lysyl-[protein] + pyruvate + H(+) = N(6)-[(R)-S(8)-acetyldihydrolipoyl]-L-lysyl-[protein] + CO2
Not found in this genome: PorA (COG0674), PorB (COG1013), PorG (COG1014), PorD (COG1144), PflD (COG1882), PDC1 (COG3961)

Pathway or system: Pyruvate oxidation.
